# EML1
Organism: Homo sapiens
Evidence: text mining, prediction, high-throughput screens or automatic expansion of pathway diagrams; not curated as such by hand
Identifier: O00423
Protein name: Echinoderm microtubule-associated protein-like 1

Text-mined or predicted regulation:
1. E2F4 (Transcription factor E2F4) regulates transcription of EML1 [HTRIdb, PAZAR, DoRothEA confidence D; PMID 17531812]
2. Transcription factors without a cited paper, each regulates transcription of EML1: ARNT, BCL11A, BRF2, CBX2, ETV1, FOSL2, FOXO1, GATA6, HIF1A, HOXA9, HSF1, KLF4, KLF9, MAX, MNT, MYC, MYOD1, NANOG, NCOA2, NCOA3, NFIC, NFKB1, NFKB2, NR2F1, POU4F2, POU5F1, RELB, RUNX2, SMAD4, SNAI2, TCF12, TCF7L2, XBP1, ZNF143, ZNF750 [ReMap, DoRothEA confidence D]; CEBPA, EGR1, ESR1, FOXA1, HNF4A, SOX2, STAT1 [PAZAR, DoRothEA confidence D]; CTCF [ARACNe-GTEx, PAZAR, ReMap, DoRothEA confidence B]; GATA2 [HOCOMOCO, JASPAR, PAZAR, DoRothEA confidence C]; GATA3 [HOCOMOCO, PAZAR, DoRothEA confidence C]; RFX5 [JASPAR, ReMap, DoRothEA confidence C]; TEAD1 [ARACNe-GTEx, ReMap, DoRothEA confidence C]; TFAP2C [PAZAR, ReMap, DoRothEA confidence B]